# Gαi (Guanine nucleotide-binding protein G(i) subunit alpha-1, Gnai1, UniProt B2RSH2)

Organism: Mus musculus

## Function
Guanine nucleotide-binding proteins (G proteins) function as transducers downstream of G protein-coupled receptors (GPCRs) in numerous signaling cascades. The alpha chain contains the guanine nucleotide binding site and alternates between an active, GTP-bound state and an inactive, GDP-bound state. Signaling by an activated GPCR promotes GDP release and GTP binding. The alpha subunit has a low GTPase activity that converts bound GTP to GDP, thereby terminating the signal. Both GDP release and GTP hydrolysis are modulated by numerous regulatory proteins (By similarity). Signaling is mediated via effector proteins, such as adenylate cyclase. Inhibits adenylate cyclase activity, leading to decreased intracellular cAMP levels (By similarity). The inactive GDP-bound form prevents the association of RGS14 with centrosomes and is required for the translocation of RGS14 from the cytoplasm to the plasma membrane. Required for normal cytokinesis during mitosis. Required for cortical dynein-dynactin complex recruitment during metaphase (By similarity).

## Regulation
C-X-C chemokine receptor type 4 activates (+) Gαi
Gαi activates (+) Phosphatidylinositol 4-phosphate 3-kinase C2 domain-containing subunit gamma